DUMP biosynthesis in Peptoclostridium litorale DSM 5388

Class: Pyrimidine metabolism. Proteins placed by automatic annotation (unreviewed entries).

Sub-pathway: dUMP from dCTP (dUTP route)
Step 2 of 2: dUTP diphosphatase (EC 3.6.1.23). Genes: dut (CLIT_13c00480, A0A069RCH8)
  dUTP + H2O = dUMP + diphosphate + H(+) [RHEA:10248]
